A KEGG organism pathway
Organism: Fervidobacterium ngatamarikiense (Prokaryotes > Bacteria > Thermotogota > Fervidobacterium)
The steps and any description are KEGG's general ones. This genome's genes are matched to them by orthology.
Only part of this genome's gene assignments is listed here.

Reactions
D-Ribulose 5-phosphate <=> D-Ribose 5-phosphate. D-Ribose 5-phosphate <=> D-Ribulose 5-phosphate (R01056, EC 5.3.1.6). Catalysed by ribose 5-phosphate isomerase B: JM64_01975.
D-Fructose 1,6-bisphosphate <=> D-Glyceraldehyde 3-phosphate. D-Fructose 1,6-bisphosphate <=> Glycerone phosphate + D-Glyceraldehyde 3-phosphate (R01068, EC 4.1.2.13). Catalysed by fructose-bisphosphate aldolase, class II: kbaY (JM64_04120).
D-Ribose <=> D-Ribose 5-phosphate. ATP + D-Ribose <=> ADP + D-Ribose 5-phosphate (R01051, EC 2.7.1.15). Catalysed by ribokinase: JM64_09460.
Deoxyribose <=> 2-Deoxy-D-ribose 5-phosphate. 2-Deoxy-D-ribose 5-phosphate + ADP <=> Deoxyribose + ATP (R02750, EC 2.7.1.15). Catalysed by ribokinase: JM64_09460.

Name of this pathway: Pentose phosphate pathway - Fervidobacterium ngatamarikiense
KEGG pathway fng00030
Class: Metabolism > Carbohydrate metabolism

Modules complete in this genome
Pentose phosphate pathway, non-oxidative phase, fructose-6P => ribose-5P (M00007)
